Organism: Lactuca sativa
Source: MapMan bin assignment (PLAZA 5.0)

Genes assigned to this bin (1):
- Lsat_1_v5_gn_8_90161

MapMan bin: RNA processing > pre-mRNA splicing > U6-associated LSm accessory ribonucleoprotein complex > component LSm5
Identifier: 16.2.3.5
Parent bin: RNA processing > pre-mRNA splicing > U6-associated LSm accessory ribonucleoprotein complex
